Photosynthesis > photophosphorylation > photosystem II > photosynthetic acclimation > regulatory phosphorylation
Carpinus fangiana, MapMan bin assignment (PLAZA 5.0)

Identifier: 1.1.1.5.1
Parent bin: Photosynthesis > photophosphorylation > photosystem II > photosynthetic acclimation
Child terms with annotated genes: Photosynthesis > photophosphorylation > photosystem II > photosynthetic acclimation > regulatory phosphorylation > protein kinase (STN8) (1); Photosynthesis > photophosphorylation > photosystem II > photosynthetic acclimation > regulatory phosphorylation > phosphatase (PPH1/TAP38) (1); Photosynthesis > photophosphorylation > photosystem II > photosynthetic acclimation > regulatory phosphorylation > phosphatase (PBCP) (1)

Photosynthesis > photophosphorylation > photosystem II > photosynthetic acclimation > regulatory phosphorylation > protein kinase (STN8) (1):
- Cfa017013

Photosynthesis > photophosphorylation > photosystem II > photosynthetic acclimation > regulatory phosphorylation > phosphatase (PPH1/TAP38) (1):
Cfa016212

Photosynthesis > photophosphorylation > photosystem II > photosynthetic acclimation > regulatory phosphorylation > phosphatase (PBCP) (1):
Cfa011770
